# DNA replication - Qingshengfaniella alkalisoli
KEGG pathway lit03030
Organism: Qingshengfaniella alkalisoli (Prokaryotes > Bacteria > Alphaproteobacteria > Qingshengfaniella)
Derived from the reference map by orthology, which does not show that the pathway is active here.
Class: Genetic Information Processing > Replication and repair

A complex network of interacting proteins and enzymes is required for DNA replication. Generally, DNA replication follows a multistep enzymatic pathway. At the DNA replication fork, a DNA helicase (DnaB or MCM complex) precedes the DNA synthetic machinery and unwinds the duplex parental DNA in cooperation with the SSB or RPA. On the leading strand, replication occurs continuously in a 5 to 3 direction, whereas on the lagging strand, DNA replication occurs discontinuously by synthesis and joining of short Okazaki fragments. In prokaryotes, the leading strand replication apparatus consists of a DNA polymerase (pol III core), a sliding clamp (beta), and a clamp loader (gamma delta complex). The DNA primase (DnaG) is needed to form RNA primers. Normally, during replication of the lagging-strand DNA template, an RNA primer is removed either by an RNase H or by the 5 to 3 exonuclease activity of DNA pol I, and the DNA ligase joins the Okazaki fragments. In eukaryotes, three DNA polymerases (alpha, delta, and epsilon) have been identified. DNA primase forms a permanent complex with DNA polymerase alpha. PCNA and RFC function as a clamp and a clamp loader. FEN 1 and RNase H1 remove the RNA from the Okazaki fragments and DNA ligase I joins the DNA.

[Genes]
  FPZ52_00010: DNA polymerase III subunit beta [K02338; EC 2.7.7.7]
  rnhA (FPZ52_00065): ribonuclease HI [K03469; EC 3.1.26.4]
  FPZ52_00600: DNA polymerase III subunit delta [K02340; EC 2.7.7.7]
  FPZ52_01200: ribonuclease HII [K03470; EC 3.1.26.4]
  dnaE (FPZ52_01490): DNA polymerase III subunit alpha [K02337; EC 2.7.7.7]
  FPZ52_01830: DNA polymerase III subunit delta' [K02341; EC 2.7.7.7]
  FPZ52_02590: DNA polymerase III subunit gamma/tau [K02343; EC 2.7.7.7]
  FPZ52_03125: DNA polymerase III subunit chi [K02339; EC 2.7.7.7]
  FPZ52_03565: DNA primase [K02316; EC 2.7.7.101]
  FPZ52_04515: replicative DNA helicase [K02314; EC 5.6.2.3]
  ssb (FPZ52_05295): single-stranded DNA-binding protein [K03111]
  ligA (FPZ52_05645): NAD-dependent DNA ligase LigA [K01972; EC 6.5.1.2]
  polA (FPZ52_08910): DNA polymerase I [K02335; EC 2.7.7.7]
  dnaQ (FPZ52_10375): DNA polymerase III subunit epsilon [K02342; EC 2.7.7.7]
